# Taurine and hypotaurine metabolism - Onthophagus taurus (bull-headed dung beetle)
KEGG pathway otu00430
Organism: Onthophagus taurus (bull-headed dung beetle) (Eukaryotes > Animals > Insects > Coleoptera)
Projected from a reference pathway through KEGG orthologs, so not all of it need apply to this organism.
Class: Metabolism > Metabolism of other amino acids

Reactions:
* L-Cysteine => 3-Sulfino-L-alanine. L-Cysteine + Oxygen <=> 3-Sulfino-L-alanine (R00893, EC 1.13.11.20). Catalysed by cysteine dioxygenase: 111426632.
* L-Cysteate => Taurine. L-Cysteate <=> Taurine + CO2 (R01682, EC 4.1.1.15, 4.1.1.29). Catalysed by glutamate decarboxylase: Gad1 (111423851); sulfinoalanine decarboxylase / aspartate 1-decarboxylase: b (111416500), 111422852, 111425389.
* Taurine => 5-L-Glutamyl-taurine. (5-L-Glutamyl)-peptide + Taurine <=> Peptide + 5-L-Glutamyl-taurine (R01687, EC 2.3.2.2). Catalysed by gamma-glutamyltranspeptidase / glutathione hydrolase: 111429072; gamma-glutamyltranspeptidase / glutathione hydrolase / leukotriene-C4 hydrolase: 111419043, 111422080, 111426092, 111426242.
* 3-Sulfino-L-alanine => Hypotaurine. 3-Sulfino-L-alanine <=> Hypotaurine + CO2 (R02466, EC 4.1.1.15, 4.1.1.29). Catalysed by glutamate decarboxylase: Gad1; sulfinoalanine decarboxylase / aspartate 1-decarboxylase: b, 111422852, 111425389.
* Cysteamine => Hypotaurine. Cysteamine + Oxygen <=> Hypotaurine (R02467, EC 1.13.11.19). Catalysed by cysteamine dioxygenase: 111415160, 111419054.

Compounds on the reference map, across all species:
Pyruvate; Acetyl-CoA; L-Glutamate; 2-Oxoglutarate; Acetate; L-Alanine; Acetaldehyde; Sulfite; L-Cysteine; Acetyl phosphate; Taurine; L-Cysteate; Hypotaurine; Sulfoacetaldehyde; 3-Sulfino-L-alanine; Cysteamine; Taurocyamine; N-Phosphotaurocyamine; Taurocholate; 2-Hydroxyethanesulfonate; 5-L-Glutamyl-taurine; Aminoacetaldehyde; Sulfoacetate; Sulfoacetyl-CoA

Related pathways:
* Cysteine and methionine metabolism; Glutathione metabolism; Pyruvate metabolism; Sulfur metabolism
